Protoheme biosynthesis in Sphingomonas aracearum

Class: Porphyrin-containing compound metabolism. Proteins placed by automatic annotation (unreviewed entries).

Sub-pathway: protoheme from protoporphyrin-IX
Step 1 of 1: protoporphyrin ferrochelatase (EC 4.98.1.1); coproporphyrin ferrochelatase (EC 4.99.1.9). Genes: hemH (DVW87_12700, A0A369VUH3)
  heme b + 2 H(+) = protoporphyrin IX + Fe(2+) [RHEA:22584]
  Fe-coproporphyrin III + 2 H(+) = coproporphyrin III + Fe(2+) [RHEA:49572]
